Acetyl-CoA biosynthesis in Flavobacterium caseinilyticum

Class: Metabolic intermediate biosynthesis. Proteins placed by automatic annotation (unreviewed entries).

Sub-pathway: acetyl-CoA from acetate
Step 1 of 2: acetate kinase (EC 2.7.2.1). Genes: ackA (E0F89_07095, A0A4R5AXN4)
  acetate + ATP = acetyl phosphate + ADP [RHEA:11352]
Step 2 of 2: phosphate acetyltransferase (EC 2.3.1.8). Genes: E0F89_07100 (A0A4R5AZR2)
  acetyl-CoA + phosphate = acetyl phosphate + CoA [RHEA:19521]
